# Neuroactive ligand signaling - Labrus mixtus (cuckoo wrasse)
KEGG pathway lmix04082
Organism: Labrus mixtus (cuckoo wrasse) (Eukaryotes > Animals > Fishes > other Teleostei)
Genes are placed on KEGG's reference pathway by orthology. The organism may not use every step.
Class: Environmental Information Processing > Signaling molecules and interaction

Interactions and regulation (reference wiring, genes placed by orthology)
  Key: -> activation, -| inhibition, => induced expression, =| repressed expression, --- binding, -+- dissociation, ..> indirect effect, -/- lost interaction, ... state change.
  L-Glutamate is linked to grm1a group (grm1a, grm1b, grm5a, 132979936 [GRM5]), grm2a group (grm2a, grm2b, grm3, grm6b, grm6a, grm7, grm8a, 132978266 [GRM4], 132989745 [GRM4], 132972966 [GRM8]), grin3a group (grin3a, grin3bb, grin3ba, grin1b, grin1a, grin2aa, grin2ba, grin2bb, grin2ca, 132955602 [GRIN2C], 132991486 [GRIN2D]), gria1a group (gria1a, gria2b, gria3b, gria3a, gria4a, gria4b, 132988758 [GRIA1], 132986774 [GRIA2]), grik1a group (grik1a, grik2, grik3, grik4, grik5, 132980699 [GRIK1], 132984896 [GRIK2], 132990789 [GRIK5]) and slc1a2b group (slc1a2b, slc1a9, slc1a3a, slc1a6, slc1a7b, slc1a7a, slc1a8b, 132954056 [SLC1A1], 132992983 [SLC1A2], 132992421 [SLC1A3], 132971995 [SLC1A7]) (relation type not given)
  grm1a group -> 132974686 [GNAQ]/132992036 [GNAQ]; gnas/132978169 [GNAS]
  132974686 [GNAQ]/132992036 [GNAQ] -> plcb3 group (plcb3, plcb1l, plcb2, 132975612 [PLCB], 132985197 [PLCB])
  plcb3 group is linked to prkcaa group (prkcaa, prkcab, prkcg, 132954137 [PRKCB], 132988452 [PRKCB]) via Diacylglycerol
  gnas/132978169 [GNAS] -> adcy2a group (adcy2a, adcy2b, adcy3a, adcy5, adcy7, adcy8, adcy9a, 132968509 [ADCY1], 132979194 [ADCY1], 132985076 [ADCY3], 132989245 [ADCY6], 132989645 [ADCY6], 132959577 [ADCY8], si:dkey-206f10.1, 132953920 [ADCY9])
  adcy2a group is linked to prkacaa group (prkacaa, prkacba, prkacbb, prkacab) via 3',5'-Cyclic AMP
  grm2a group -> gnb5a group (gnb5a, gnb5b, gnai1, gnai3, gnao1b, gnb1b, gnb1a, gnb2, gnb3a, gnb3b, gng5, gng7, gng10, gngt1, gngt2b, gng13b, gng13a, gng12b, gng12a, gng8, 132972337 [GNAI], 132977369 [GNAI], 132978017 [GNAI], 132973436 [GNAO], si:dkey-204f11.64, 132964584 [GNG5], si:ch211-286b5.5, 132993196 [GNG2], 132954525 [GNG12], 132964305 [GNB4])
  gnb5a group -| adcy2b group (adcy2a, adcy2b, adcy3a, adcy5, adcy7, adcy8, adcy9a, 132968509 [ADCY1], 132979194 [ADCY1], 132985076 [ADCY3], 132989245 [ADCY6], 132989645 [ADCY6], 132959577 [ADCY8], si:dkey-206f10.1, 132953920 [ADCY9], 132994431 [GABRR])
  Calcium cation/Sodium cation is linked to grin3a group (relation type not given)
  Sodium cation is linked to gria1a group (relation type not given)
  L-Adrenaline/L-Noradrenaline is linked to adra1d group (adra1d, adra1aa, adra1ab, 132981784 [ADRA1B], 132988415 [ADRA1B]), adrb1/adrb2a/132988101 [ADRB2], adra2a group (adra2a, adra2b, adra2db, adra2c, 132975414 [ADRA2A], 132992396 [ADRA2B], 132958767 [ADRA2C], 132973145 [ADRA2C]) and slc6a2 (relation type not given)
  adra1d group -> gna11b group (gna11b, 132959914 [GNA11], 132974686 [GNAQ], 132992036 [GNAQ])
  gna11b group -> plcb3 group
  adra2a group -> gnb5a group
  gnb5a group -| adcy2a group
  adrb1/adrb2a/132988101 [ADRB2] -> gnas/132978169 [GNAS]
  L-Adrenaline/L-Noradrenaline is linked to slc18a2/132954471 [SLC18A1_2]/132974843 [SLC18A1_2] (relation type not given)
  Sodium cation/Calcium cation is linked to grik1a group (relation type not given)
  L-Glutamate is linked to slc17a7a group (slc17a7a, slc17a8, slc17a6b, 132955641 [SLC17A6_7_8], 132972604 [SLC17A6_7_8]) (relation type not given)
  Histamine is linked to hrh1, hrh2a/hrh2b and 132972032 [HRH3]/132979176 [HRH3] (relation type not given)
  132972032 [HRH3]/132979176 [HRH3] -> gnb5a group
  hrh2a/hrh2b -> gnas/132978169 [GNAS]
  hrh1 -> gna11b group
  Histamine is linked to slc18a2/132954471 [SLC18A1_2]/132974843 [SLC18A1_2] (relation type not given)
  4-Aminobutanoate is linked to gabbr1a group (gabbr1a, gabbr2, gabbr1b, 132970608 [GABBR]), gabra5 group (gabra5, gabra6a, gabra4, gabra6b, gabra1, gabra3, gabra2a, gabrb3, gabrb2a, gabrb1, gabrd, gabrg2, gabrg1, gabrzb, gabrp, gabrb4, 132994431 [GABRR], 132959391 [GABRA], 132982319 [GABRA], 132959389 [GABRB], 132988040 [GABRB], 132956690 [GABRG], 132959702 [GABRG]) and slc6a1l group (slc6a1l, slc6a1b, slc6a11b, 132989502 [SLC6A1], 132956744 [SLC6A13]) (relation type not given)
  gabbr1a group -> gnb5a group
  Glycine is linked to glra1 group (glra1, glrbb, 132986789 [GLRB], 132982354 [GLRA3]) and slc6a9/slc6a5 (relation type not given)
  Cl- is linked to glra1 group (relation type not given)
  4-Aminobutanoate is linked to slc32a1/132985386 [SLC32A]/132989842 [SLC32A] (relation type not given)
  ATP/ADP/UTP is linked to p2ry1 group (p2ry1, p2ry4, si:dkey-78k11.9, 132980336 [P2RY2], si:dkey-6n21.13, 132980334 [P2RY6]) (relation type not given)
  p2ry1 group -> gna11b group
  Acetylcholine is linked to chrm3b group (chrm3b, chrm3a, chrm5b, chrm5a), chrm2a group (chrm2a, chrm4a, chrm4b, 132972352 [CHRM2]) and chrna3 group (chrna3, chrnb4, chrna6, 132990032 [CHRNA4], 132981883 [CHRNB2]) (relation type not given)
  chrm2a group -> gnb5a group
  chrm3b group -> gna11b group
  Glycine is linked to slc32a1/132985386 [SLC32A]/132989842 [SLC32A] (relation type not given)
  ADP/UDP-glucose is linked to p2ry12 group (p2ry12, 132979949 [P2RY13], 132980574 [P2RY13], 132980593 [P2RY13], 132980903 [P2RY14], 132980905 [P2RY14], 132980906 [P2RY14], 132980907 [P2RY14], 132980908 [P2RY14], 132980909 [P2RY14], 132980911 [P2RY14]) (relation type not given)
  p2ry12 group -> gnb5a group
  ATP is linked to p2rx2 group (p2rx2, p2rx3a, p2rx4b, p2rx5, 132985969 [P2RX3], 132980014 [P2RX5]) (relation type not given)
  ATP is linked to adora1b group (adora1b, 132977461 [ADORA1], 132978243 [ADORA1], 132978244 [ADORA1], 132989719 [ADORA1], 132993771 [ADORA3]) (relation type not given)
  adora1b group -> gnas/132978169 [GNAS]
  Adenosine is linked to adora2aa group (adora2aa, adora2ab, adora2b, 132983755 [ADORA2A]) (relation type not given)
  adora2aa group -> gnb5a group
  Sodium cation/Calcium cation is linked to p2rx2 group (relation type not given)
  ache/132956623 [ACHE] is linked to chata/132955685 [CHAT] via Choline
  chata/132955685 [CHAT] is linked to slc18a3b/slc18a3a via Acetylcholine
  Sodium cation/Calcium cation is linked to chrna3 group (relation type not given)
  132959360 [POMC] -> mc4r
  mc4r -> gnas/132978169 [GNAS]
  Dopamine is linked to drd1b/132982484 [DRD1]/132992403 [DRD1], drd5a/132955463 [DRD5]/132975667 [DRD5], drd2a group (drd2a, drd2l, drd3, drd4-rs, drd4a, drd4b, 132989292 [DRD2]) and slc6a3 (relation type not given)
  drd1b/132982484 [DRD1]/132992403 [DRD1] -> 132974686 [GNAQ]/132992036 [GNAQ]
  drd2a group -> gnb5a group
  gnb5a group -| adcy5
  drd5a/132955463 [DRD5]/132975667 [DRD5] -> gnas/132979404 [GNAL]/132978169 [GNAS]
  gnas/132979404 [GNAL]/132978169 [GNAS] -> adcy5
  adcy5 is linked to prkacaa group via 3',5'-Cyclic AMP
  Dopamine is linked to slc18a2/132954471 [SLC18A1_2]/132974843 [SLC18A1_2] (relation type not given)
  asip2b/agrp -| mc4r
  132959360 [POMC] -> ogfrl1 group (ogfrl1, oprd1b, oprd1a, oprk1, oprl1, oprm1, 132977666 [OGFR], 132989621 [OGFR], 132994407 [OPRK1])
  ogfrl1 group -> gnb5a group
  pdyn -> ogfrl1 group
  tac1 -> tacr1a/132992078 [TACR1]
  tacr1a/132992078 [TACR1] -> gna11b group
  Serotonin is linked to htr2cl1/htr2b/htr2aa, htr4 group (htr4, htr6, htr7c, 132954751 [HTR4], si:dkey-247m21.3, 132975660 [HTR7]), htr1aa group (htr1aa, htr1fa, htr1d, htr1b, htr5ab, 132985315 [HTR1], 132985462 [HTR1], 132992157 [HTR1]), htr3a group (htr3a, 132955915 [HTR3], 132965596 [HTR3], 132965602 [HTR3], 132978782 [HTR3]) and slc6a4b/slc6a4a (relation type not given)
  htr1aa group -> gnb5a group
  htr4 group -> gnas/132978169 [GNAS]
  htr2cl1/htr2b/htr2aa -> gna11b group
  tac1 -> tacr2
  tacr2 -> gna11b group
  tac3a -> tacr3l/tacr3a
  tacr3l/tacr3a -> gna11b group
  Sodium cation is linked to htr3a group (relation type not given)
  Serotonin is linked to slc18a2/132954471 [SLC18A1_2]/132974843 [SLC18A1_2] (relation type not given)

Genes
  132955685: choline O-acetyltransferase-like [K00623; EC 2.3.1.6]
  chata (132975354): (RefSeq) choline O-acetyltransferase [K00623; EC 2.3.1.6]
  132956623: cAMP-regulated D2 protein [K01049; EC 3.1.1.7]
  ache (132958181): (RefSeq) acetylcholinesterase [K01049; EC 3.1.1.7]
  prkcaa (132994299): (RefSeq) protein kinase C, alpha, a isoform X1 [K02677; EC 2.7.11.13]
  prkcab (132995676): (RefSeq) protein kinase C alpha type isoform X1 [K02677; EC 2.7.11.13]
  chrm2a (132956069): (RefSeq) muscarinic acetylcholine receptor M2a [K04130]
  132972352: muscarinic acetylcholine receptor M2-like [K04130]
  chrm3b (132955673): (RefSeq) muscarinic acetylcholine receptor M1 [K04131]
  chrm3a (132975466): (RefSeq) muscarinic acetylcholine receptor M3 [K04131]
  chrm4a (132959507): (RefSeq) muscarinic acetylcholine receptor M4 [K04132]
  chrm4b (132973016): (RefSeq) muscarinic acetylcholine receptor M2 [K04132]
  chrm5b (132984781): (RefSeq) muscarinic acetylcholine receptor M5b [K04133]
  chrm5a (132993627): (RefSeq) muscarinic acetylcholine receptor M5a [K04133]
  adra1aa (132974016): (RefSeq) adrenoceptor alpha 1Aa [K04135]
  adra1ab (132992512): (RefSeq) alpha-1A adrenergic receptor [K04135]
  132981784: alpha-1A adrenergic receptor-like [K04136]
  132988415: alpha-1A adrenergic receptor-like [K04136]
  adra1d (132990977): (RefSeq) alpha-1D adrenergic receptor [K04137]
  132975414: alpha-2A adrenergic receptor-like [K04138]
  adra2a (132985282): (RefSeq) alpha-2A adrenergic receptor [K04138]
  adra2b (132974527): (RefSeq) alpha-2B adrenergic receptor [K04139]
  132992396: alpha-2B adrenergic receptor [K04139]
  132958767: alpha-2 adrenergic receptor [K04140]
  132973145: alpha-2Db adrenergic receptor-like [K04140]
  adra2db (132981817): (RefSeq) alpha-2Db adrenergic receptor [K04140]
  adra2c (132984961): (RefSeq) alpha-2C adrenergic receptor [K04140]
  adrb1 (132955968): (RefSeq) beta-1 adrenergic receptor [K04141]
  adrb2a (132982470): (RefSeq) adrenoceptor beta 2, surface a isoform X1 [K04142]
  132988101: beta-2 adrenergic receptor-like [K04142]
  132982484: D(1) dopamine receptor-like [K04144]
  drd1b (132988069): (RefSeq) dopamine receptor D1b [K04144]
  132992403: D(1) dopamine receptor-like [K04144]
  drd2a (132980444): (RefSeq) dopamine receptor D2a [K04145]
  drd2l (132983644): (RefSeq) dopamine receptor D2 like [K04145]
  132989292: 5-hydroxytryptamine receptor 1-like [K04145]
  drd3 (132994470): (RefSeq) D(3) dopamine receptor isoform X1 [K04146]
  drd4-rs (132956718): (RefSeq) dopamine receptor D4 related sequence [K04147]
  drd4a (132972945): (RefSeq) dopamine receptor D4a [K04147]
  drd4b (132974895): (RefSeq) dopamine receptor D4b [K04147]
  hrh1 (132978117): (RefSeq) histamine H1 receptor [K04149]
  hrh2a (132981925): (RefSeq) histamine receptor H2a [K04150]
  hrh2b (132988302): (RefSeq) histamine receptor H2b [K04150]
  132972032: histamine H3 receptor [K04151]
  132979176: histamine H3 receptor-like [K04151]
  htr1aa (132974601): (RefSeq) 5-hydroxytryptamine (serotonin) receptor 1A a [K04153]
  132985315: 5-hydroxytryptamine receptor 1E [K04153]
  132985462: 5-hydroxytryptamine receptor 1B-like [K04153]
  htr1fa (132987247): (RefSeq) 5-hydroxytryptamine receptor 1F [K04153]
  132992157: 5-hydroxytryptamine receptor 1A-beta [K04153]
  htr1d (132993422): (RefSeq) 5-hydroxytryptamine receptor 1D [K04153]
  htr1b (132993533): (RefSeq) 5-hydroxytryptamine receptor 1B [K04153]
  htr2cl1 (132958743): (RefSeq) 5-hydroxytryptamine (serotonin) receptor 2C, G protein-coupled-like 1 [K04157]
  htr2b (132965441): (RefSeq) 5-hydroxytryptamine receptor 2B [K04157]
  htr2aa (132987177): (RefSeq) 5-hydroxytryptamine receptor 2A [K04157]
  132954751: 5-hydroxytryptamine receptor 4 [K04160]
  htr4 (132982209): (RefSeq) 5-hydroxytryptamine receptor 4 isoform X1 [K04160]
  si:dkey-247m21.3 (132992378): (RefSeq) 5-hydroxytryptamine receptor 4 [K04160]
  htr5ab (132994613): (RefSeq) 5-hydroxytryptamine (serotonin) receptor 5A, genome duplicate b [K04161]
  htr6 (132989204): (RefSeq) 5-hydroxytryptamine receptor 6 [K04162]
  htr7c (132973924): (RefSeq) 5-hydroxytryptamine receptor 7 [K04163]
  132975660: 5-hydroxytryptamine receptor 7 [K04163]
  mc4r (132994444): (RefSeq) melanocortin receptor 4 [K04202]
  oprd1b (132984178): (RefSeq) opioid receptor, delta 1b [K04213]
  oprd1a (132991385): (RefSeq) opioid receptor, delta 1a [K04213]
  oprk1 (132979324): (RefSeq) kappa-type opioid receptor [K04214]
  132994407: delta-type opioid receptor-like [K04214]
  oprm1 (132975486): (RefSeq) mu-type opioid receptor [K04215]
  oprl1 (132990191): (RefSeq) nociceptin receptor [K04216]
  tacr1a (132973675): (RefSeq) tachykinin receptor 1a [K04222]
  132992078: substance-P receptor-like [K04222]
  tacr2 (132975369): (RefSeq) substance-K receptor isoform X1 [K04223]
  tacr3l (132990488): (RefSeq) tachykinin receptor 3-like [K04224]
  tacr3a (132990889): (RefSeq) tachykinin receptor 3a [K04224]
  132977461: adenosine receptor A1-like [K04265]
  132978243: adenosine receptor A1-like [K04265]
  132978244: adenosine receptor A1-like [K04265]
  adora1b (132989458): (RefSeq) adenosine receptor A1b [K04265]
  132989719: adenosine receptor A3-like [K04265]
  adora2aa (132973695): (RefSeq) adenosine A2a receptor a [K04266]
  132983755: adenosine receptor A1-like [K04266]
  adora2ab (132992340): (RefSeq) adenosine A2a receptor b [K04266]
  adora2b (132988667): (RefSeq) adenosine receptor A2b isoform X1 [K04267]
  132993771: histamine H2 receptor isoform X1 [K04268]
  132980336: P2Y purinoceptor 2-like [K04269]
  p2ry1 (132980566): (RefSeq) P2Y purinoceptor 1 [K04270]
  si:dkey-78k11.9 (132990071): (RefSeq) P2Y purinoceptor 1 [K04270]
  si:dkey-6n21.13 (132958658): (RefSeq) P2Y purinoceptor 4 [K04271]
  p2ry4 (132982119): (RefSeq) P2Y purinoceptor 4 [K04271]
  132980334: P2Y purinoceptor 3 isoform X1 [K04272]
  p2ry12 (132980573): (RefSeq) P2Y purinoceptor 12 [K04298]
  132980903: P2Y purinoceptor 14-like [K04299]
  132980905: P2Y purinoceptor 14-like [K04299]
  132980906: P2Y purinoceptor 14-like [K04299]
  132980907: P2Y purinoceptor 14-like [K04299]
  132980908: P2Y purinoceptor 14-like [K04299]
  132980909: P2Y purinoceptor 14-like [K04299]
  132980911: P2Y purinoceptor 14 [K04299]
  prkacaa (132954021): (RefSeq) protein kinase, cAMP-dependent, catalytic, alpha, genome duplicate a isoform X1 [K04345; EC 2.7.11.11]
  prkacba (132964649): (RefSeq) protein kinase, cAMP-dependent, catalytic, beta a isoform X1 [K04345; EC 2.7.11.11]
  prkacbb (132979218): (RefSeq) protein kinase, cAMP-dependent, catalytic, beta b isoform X1 [K04345; EC 2.7.11.11]
  prkacab (132986878): (RefSeq) cAMP-dependent protein kinase catalytic subunit alpha [K04345; EC 2.7.11.11]
  132954525: guanine nucleotide-binding protein G(I)/G(S)/G(O) subunit gamma-12-like [K04347]
  gng12b (132958138): (RefSeq) guanine nucleotide-binding protein G(I)/G(S)/G(O) subunit gamma-12 [K04347]
  gng12a (132978362): (RefSeq) guanine nucleotide-binding protein G(I)/G(S)/G(O) subunit gamma-12a [K04347]
  132973436: guanine nucleotide-binding protein G(o) subunit alpha [K04534]
  gnao1b (132979972): (RefSeq) guanine nucleotide binding protein (G protein), alpha activating activity polypeptide O, b [K04534]
  gnb1b (132978040): (RefSeq) guanine nucleotide binding protein (G protein), beta polypeptide 1b [K04536]
  gnb1a (132990418): (RefSeq) guanine nucleotide-binding protein G(I)/G(S)/G(T) subunit beta-1 [K04536]
  gnb2 (132988875): (RefSeq) guanine nucleotide-binding protein G(I)/G(S)/G(T) subunit beta-2 [K04537]
  132964305: guanine nucleotide-binding protein subunit beta-4 isoform X1 [K04538]
  gnb5a (132972612): (RefSeq) guanine nucleotide-binding protein subunit beta-5a [K04539]
  gnb5b (132975305): (RefSeq) guanine nucleotide-binding protein subunit beta-5b [K04539]
  si:dkey-204f11.64 (132954626): (RefSeq) guanine nucleotide-binding protein G(I)/G(S)/G(O) subunit gamma-5 [K04542]
  132964584: guanine nucleotide-binding protein G(I)/G(S)/G(O) subunit gamma-5-like [K04542]
  gng5 (132979291): (RefSeq) guanine nucleotide-binding protein G(I)/G(S)/G(O) subunit gamma-5 [K04542]
  gng7 (132993792): (RefSeq) guanine nucleotide-binding protein G(I)/G(S)/G(O) subunit gamma-7 [K04543]
  gng8 (132987863): guanine nucleotide-binding protein G(I)/G(S)/G(O) subunit gamma-8 [K04544]
  si:ch211-286b5.5 (132983764): guanine nucleotide-binding protein G(I)/G(S)/G(O) subunit gamma-10 [K04545]
  gng10 (132992483): guanine nucleotide-binding protein G(I)/G(S)/G(O) subunit gamma-10 [K04545]
  gng13b (132953984): guanine nucleotide-binding protein G(I)/G(S)/G(O) subunit gamma-13 [K04547]
  gng13a (132988517): guanine nucleotide-binding protein G(I)/G(S)/G(O) subunit gamma-13 [K04547]
  gngt1 (132990921): guanine nucleotide-binding protein G(T) subunit gamma-T1 [K04548]
  gngt2b (132955242): guanine nucleotide-binding protein G(I)/G(S)/G(O) subunit gamma-T2 [K04549]
  grm1a (132984949): (RefSeq) metabotropic glutamate receptor 1 isoform X1 [K04603]
  grm1b (132992807): (RefSeq) metabotropic glutamate receptor 1b isoform X1 [K04603]
  132979936: metabotropic glutamate receptor 5-like [K04604]
  grm5a (132987945): (RefSeq) glutamate receptor, metabotropic 5a [K04604]
  grm2a (132977379): (RefSeq) glutamate receptor, metabotropic 2a [K04605]
  grm2b (132978010): (RefSeq) glutamate receptor, metabotropic 2b [K04605]
  grm3 (132972403): (RefSeq) metabotropic glutamate receptor 3 [K04606]
  132978266: metabotropic glutamate receptor 4-like [K04607]
  132989745: metabotropic glutamate receptor 4-like [K04607]
  grm6b (132977696): (RefSeq) glutamate receptor, metabotropic 6b [K04608]
  grm6a (132990223): (RefSeq) glutamate receptor, metabotropic 6a [K04608]
  grm7 (132989625): metabotropic glutamate receptor 7 [K04609]
  grm8a (132956187): (RefSeq) glutamate receptor, metabotropic 8a isoform X1 [K04610]
  132972966: metabotropic glutamate receptor 8-like [K04610]
  132970608: gamma-aminobutyric acid type B receptor subunit 2-like isoform X1 [K04615]
  gabbr1a (132983607): (RefSeq) gamma-aminobutyric acid type B receptor subunit 1 [K04615]
  gabbr2 (132990981): (RefSeq) gamma-aminobutyric acid type B receptor subunit 2 [K04615]
  gabbr1b (132991613): (RefSeq) gamma-aminobutyric acid type B receptor subunit 1 isoform X1 [K04615]
  gnai1 (132956141): (RefSeq) guanine nucleotide-binding protein G(i) subunit alpha-1 [K04630]
  132972337: guanine nucleotide-binding protein G(i) subunit alpha-1 [K04630]
  132977369: guanine nucleotide-binding protein G(i) subunit alpha-2 [K04630]
  132978017: guanine nucleotide-binding protein G(i) subunit alpha-2 [K04630]
  gnai3 (132989312): (RefSeq) guanine nucleotide-binding protein G(i) subunit alpha [K04630]
  132978169: guanine nucleotide-binding protein G(s) subunit alpha-like [K04632]
  gnas (132990411): (RefSeq) guanine nucleotide-binding protein G(s) subunit alpha isoform X1 [K04632]
  132979404: guanine nucleotide-binding protein G(olf) subunit alpha isoform X1 [K04633]
  132974686: guanine nucleotide-binding protein G(q) subunit alpha [K04634]
  132992036: guanine nucleotide-binding protein G(q) subunit alpha-like [K04634]
  132959914: guanine nucleotide-binding protein G(q) subunit alpha isoform X1 [K04635]
  gna11b (132993522): (RefSeq) guanine nucleotide-binding protein subunit alpha-11b isoform X1 [K04635]
  chrna3 (132975033): nicotinic acetylcholine receptor alpha-3 [K04805]
  132990032: nicotinic acetylcholine receptor alpha-4 [K04806]
  chrna6 (132981882): nicotinic acetylcholine receptor alpha-6 [K04808]
  132981883: neuronal acetylcholine receptor subunit beta-2-like [K04813]
  chrnb4 (132975095): nicotinic acetylcholine receptor beta-4 [K04815]
  132955915: 5-hydroxytryptamine receptor 3A-like [K04819]
  132965596: 5-hydroxytryptamine receptor 3A [K04819]
  132965602: 5-hydroxytryptamine receptor 3A-like [K04819]
  132978782: 5-hydroxytryptamine receptor 3A-like [K04819]
  htr3a (132988647): 5-hydroxytryptamine receptor 3A [K04819]
  slc6a1l (132956739): solute carrier family 6 (neurotransmitter transporter, GABA) member 1 [K05034]
  slc6a1b (132978119): solute carrier family 6 (neurotransmitter transporter, GABA) member 1 [K05034]
  132989502: solute carrier family 6 (neurotransmitter transporter, GABA) member 1 [K05034]
  slc6a2 (132974870): solute carrier family 6 (neurotransmitter transporter, noradrenalin) member 2 [K05035]
  slc6a3 (132984249): solute carrier family 6 (neurotransmitter transporter, dopamine) member 3 [K05036]
  slc6a4b (132974234): solute carrier family 6 (neurotransmitter transporter, serotonin) member 4 [K05037]
  slc6a4a (132979995): solute carrier family 6 (neurotransmitter transporter, serotonin) member 4 [K05037]
  slc6a9 (132978714): solute carrier family 6 (neurotransmitter transporter, glycine) member 5/9 [K05038]
  slc6a5 (132991888): solute carrier family 6 (neurotransmitter transporter, glycine) member 5/9 [K05038]
  slc6a11b (132978118): solute carrier family 6 (neurotransmitter transporter, GABA) member 11 [K05044]
  132956744: sodium- and chloride-dependent GABA transporter 2-like [K05046]
  gabra5 (132956736): gamma-aminobutyric acid receptor subunit alpha [K05175]
  132959391: gamma-aminobutyric acid receptor subunit alpha [K05175]
  gabra6a (132981772): gamma-aminobutyric acid receptor subunit alpha [K05175]
  gabra4 (132982317): gamma-aminobutyric acid receptor subunit alpha [K05175]
  132982319: gamma-aminobutyric acid receptor subunit alpha [K05175]
  gabra6b (132988041): gamma-aminobutyric acid receptor subunit alpha [K05175]
  gabra1 (132988042): gamma-aminobutyric acid receptor subunit alpha [K05175]
  gabra3 (132988316): gamma-aminobutyric acid receptor subunit alpha [K05175]
  gabra2a (132993328): gamma-aminobutyric acid receptor subunit alpha [K05175]
  gabrb3 (132956723): gamma-aminobutyric acid receptor subunit beta [K05181]
  132959389: gamma-aminobutyric acid receptor subunit beta [K05181]
  gabrb2a (132981771): gamma-aminobutyric acid receptor subunit beta [K05181]
  132988040: gamma-aminobutyric acid receptor subunit beta [K05181]
  gabrb1 (132993084): gamma-aminobutyric acid receptor subunit beta [K05181]
  gabrd (132989740): gamma-aminobutyric acid receptor subunit delta [K05184]
  132956690: gamma-aminobutyric acid receptor subunit gamma [K05186]
  132959702: gamma-aminobutyric acid receptor subunit gamma [K05186]
  gabrg2 (132988044): gamma-aminobutyric acid receptor subunit gamma [K05186]
  gabrg1 (132993549): gamma-aminobutyric acid receptor subunit gamma [K05186]
  gabrzb (132975870): gamma-aminobutyric acid receptor subunit pi [K05189]
  gabrp (132982464): gamma-aminobutyric acid receptor subunit pi [K05189]
  132994431: gamma-aminobutyric acid receptor subunit rho-3 [K05190]
  gabrb4 (132988311): gamma-aminobutyric acid receptor subunit theta [K05192]
  glra1 (132982220): glycine receptor alpha-1 [K05193]
  132982354: glycine receptor alpha-3 [K05195]
  glrbb (132981625): glycine receptor beta [K05196]
  132986789: glycine receptor beta [K05196]
  gria1a (132982461): glutamate receptor 1 [K05197]
  132988758: glutamate receptor 1 [K05197]
  gria2b (132981626): glutamate receptor 2 [K05198]
  132986774: glutamate receptor 2 [K05198]
  gria3b (132981713): glutamate receptor 3 [K05199]
  gria3a (132988227): glutamate receptor 3 [K05199]
  gria4a (132980323): glutamate receptor 4 [K05200]
  gria4b (132988801): glutamate receptor 4 [K05200]
  132980699: glutamate receptor, ionotropic kainate 1 [K05201]
  grik1a (132987949): glutamate receptor, ionotropic kainate 1 [K05201]
  grik2 (132983278): glutamate receptor, ionotropic kainate 2 [K05202]
  132984896: glutamate receptor, ionotropic kainate 2 [K05202]
  grik3 (132983728): glutamate receptor, ionotropic kainate 3 [K05203]
  grik4 (132980461): glutamate receptor, ionotropic kainate 4 [K05204]
  grik5 (132983806): glutamate receptor, ionotropic kainate 5 [K05205]
  132990789: glutamate receptor, ionotropic kainate 5 [K05205]
  grin1b (132974252): glutamate receptor ionotropic, NMDA 1 [K05208]
  grin1a (132992518): glutamate receptor ionotropic, NMDA 1 [K05208]
  grin2aa (132954381): glutamate receptor ionotropic, NMDA 2A [K05209]
  grin2ba (132967131): glutamate receptor ionotropic, NMDA 2B [K05210]
  grin2bb (132994670): glutamate receptor ionotropic, NMDA 2B [K05210]
  grin2ca (132954215): glutamate receptor ionotropic, NMDA 2C [K05211]
  132955602: glutamate receptor ionotropic, NMDA 2C [K05211]
  132991486: glutamate receptor ionotropic, NMDA 2D-like [K05212]
  grin3a (132992479): glutamate receptor ionotropic, NMDA 3A [K05213]
  grin3bb (132971944): glutamate receptor ionotropic, NMDA 3B [K05214]
  grin3ba (132993474): glutamate receptor ionotropic, NMDA 3B [K05214]
  p2rx2 (132974217): P2X purinoceptor 2 [K05216]
  p2rx3a (132981895): P2X purinoceptor 3 [K05217]
  132985969: P2X purinoceptor 3 [K05217]
  p2rx4b (132973699): P2X purinoceptor 4 [K05218]
  132980014: P2X purinoceptor 5 [K05219]
  p2rx5 (132988663): P2X purinoceptor 5 [K05219]
  132959360: pro-opiomelanocortin-like [K05228]
  asip2b (132978824): agouti related protein [K05231]
  agrp (132980192): agouti related protein [K05231]
  tac1 (132990706): tachykinin 1 [K05239]
  tac3a (132989420): tachykinin 3 [K05240]
  132954056: excitatory amino acid transporter 3-like [K05612]
  slc1a2b (132973230): solute carrier family 1 (glial high affinity glutamate transporter), member 2 [K05613]
  132992983: solute carrier family 1 (glial high affinity glutamate transporter), member 2 [K05613]
  slc1a9 (132995711): solute carrier family 1 (glial high affinity glutamate transporter), member 2 [K05613]
  slc1a3a (132974659): (RefSeq) solute carrier family 1 member 3a isoform X1 [K05614]
  132992421: excitatory amino acid transporter 1-like [K05614]
  slc1a6 (132962947): solute carrier family 1 (high affinity glutamate/aspartate transporter), member 6 [K05617]
  slc1a7b (132958306): solute carrier family 1 (glutamate transporter), member 7 [K05618]
  132971995: solute carrier family 1 (glutamate transporter), member 7 [K05618]
  slc1a7a (132978888): solute carrier family 1 (glutamate transporter), member 7 [K05618]
  slc1a8b (132993594): solute carrier family 1 (glutamate transporter), member 7 [K05618]
  132955463: D(5)-like dopamine receptor [K05840]
  132975667: D(1)-like dopamine receptor [K05840]
  drd5a (132977583): (RefSeq) D(1B) dopamine receptor [K05840]
  plcb3 (132958982): (RefSeq) 1-phosphatidylinositol 4,5-bisphosphate phosphodiesterase beta-3 [K05858; EC 3.1.4.11]
  132975612: 1-phosphatidylinositol 4,5-bisphosphate phosphodiesterase beta-1-like [K05858; EC 3.1.4.11]
  plcb1l (132985196): 1-phosphatidylinositol 4,5-bisphosphate phosphodiesterase beta-1 [K05858; EC 3.1.4.11]
  132985197: 1-phosphatidylinositol 4,5-bisphosphate phosphodiesterase beta-4-like [K05858; EC 3.1.4.11]
  plcb2 (132993392): (RefSeq) 1-phosphatidylinositol 4,5-bisphosphate phosphodiesterase beta-2 [K05858; EC 3.1.4.11]
  gnb3a (132983065): (RefSeq) guanine nucleotide-binding protein G(I)/G(S)/G(T) subunit beta-3a [K07825]
  gnb3b (132991246): (RefSeq) guanine nucleotide-binding protein G(I)/G(S)/G(T) subunit beta-3b [K07825]
  132993196: guanine nucleotide-binding protein G(I)/G(S)/G(O) subunit gamma-2 [K07826]
  132968509: adenylate cyclase type 1-like [K08041; EC 4.6.1.1]
  132979194: adenylate cyclase type 1-like isoform X1 [K08041; EC 4.6.1.1]
  adcy2a (132984258): (RefSeq) adenylate cyclase type 2 [K08042; EC 4.6.1.1]
  adcy2b (132991019): (RefSeq) adenylate cyclase type 2b isoform X1 [K08042; EC 4.6.1.1]
  adcy3a (132983297): (RefSeq) adenylate cyclase type 3 isoform X1 [K08043; EC 4.6.1.1]
  132985076: adenylate cyclase type 3-like [K08043; EC 4.6.1.1]
  adcy5 (132986597): (RefSeq) adenylate cyclase type 5 [K08045; EC 4.6.1.1]
  132989245: adenylate cyclase type 6-like [K08046; EC 4.6.1.1]
  132989645: adenylate cyclase type 6-like [K08046; EC 4.6.1.1]
  adcy7 (132979661): (RefSeq) adenylate cyclase type 7 isoform X1 [K08047; EC 4.6.1.1]
  132959577: adenylate cyclase type 8-like isoform X1 [K08048; EC 4.6.1.1]
  adcy8 (132978391): (RefSeq) adenylate cyclase type 8 [K08048; EC 4.6.1.1]
  si:dkey-206f10.1 (132984984): (RefSeq) adenylate cyclase type 8 [K08048; EC 4.6.1.1]
  132953920: adenylate cyclase type 9-like [K08049; EC 4.6.1.1]
  adcy9a (132994109): (RefSeq) adenylate cyclase type 9 [K08049; EC 4.6.1.1]
  132954471: MFS transporter, DHA1 family, solute carrier family 18 (vesicular amine transporter), member A1/2 [K08155]
  132974843: MFS transporter, DHA1 family, solute carrier family 18 (vesicular amine transporter), member A1/2 [K08155]
  slc18a2 (132975750): MFS transporter, DHA1 family, solute carrier family 18 (vesicular amine transporter), member A1/2 [K08155]
  132979949: P2Y purinoceptor 13-like [K08388]
  132980574: P2Y purinoceptor 13-like [K08388]
  132980593: P2Y purinoceptor 13-like [K08388]
  slc17a7a (132953896): MFS transporter, ACS family, solute carrier family 17 (sodium-dependent inorganic phosphate cotransporter), member 6/7/8 [K12302]
  132955641: MFS transporter, ACS family, solute carrier family 17 (sodium-dependent inorganic phosphate cotransporter), member 6/7/8 [K12302]
  slc17a8 (132972302): MFS transporter, ACS family, solute carrier family 17 (sodium-dependent inorganic phosphate cotransporter), member 6/7/8 [K12302]
  132972604: MFS transporter, ACS family, solute carrier family 17 (sodium-dependent inorganic phosphate cotransporter), member 6/7/8 [K12302]
  slc17a6b (132973466): MFS transporter, ACS family, solute carrier family 17 (sodium-dependent inorganic phosphate cotransporter), member 6/7/8 [K12302]
  132975657: high-affinity choline transporter 1-like [K14387]
  132981083: high affinity choline transporter 1-like [K14387]
  slc18a3b (132955686): MFS transporter, DHA1 family, solute carrier family 18 (vesicular acetylcholine transporter), member A3 [K14636]
  slc18a3a (132975355): MFS transporter, DHA1 family, solute carrier family 18 (vesicular acetylcholine transporter), member A3 [K14636]
  slc32a1 (132978165): solute carrier family 32 (vesicular inhibitory amino acid transporter) [K15015]
  132985386: solute carrier family 32 (vesicular inhibitory amino acid transporter) [K15015]
  132989842: solute carrier family 32 (vesicular inhibitory amino acid transporter) [K15015]
  pdyn (132990030): proenkephalin B (prodynorphin) [K15840]
  132954137: protein kinase C beta type-like [K19662; EC 2.7.11.13]
  132988452: protein kinase C beta type isoform X1 [K19662; EC 2.7.11.13]
  prkcg (132983832): (RefSeq) protein kinase C gamma type [K19663; EC 2.7.11.13]
  ogfrl1 (132975899): (RefSeq) opioid growth factor receptor-like protein 1 [K27951]
  132977666: opioid growth factor receptor-like [K27951]
  132989621: opioid growth factor receptor-like protein 1 [K27951]
